Organism: Stackebrandtia endophytica. Proteins placed by automatic annotation (unreviewed entries).

Member: purine-nucleoside phosphorylase (EC 2.4.2.1). Genes: FB566_3908 (A0A543B0G5)
  a purine D-ribonucleoside + phosphate = a purine nucleobase + alpha-D-ribose 1-phosphate [RHEA:19805]

Pathway: purine nucleoside salvage (purine metabolism) in Stackebrandtia endophytica.
